Organism: Charadrius vociferus. Proteins placed by automatic annotation (unreviewed entries).

Sub-pathway: thiamine diphosphate from thiamine
Step 1 of 1. Genes: N301_16720 (A0A0A0ASC5)
  thiamine + UTP = thiamine diphosphate + UMP + H(+) [RHEA:79423]

Pathway: thiamine diphosphate biosynthesis (cofactor biosynthesis) in Charadrius vociferus.
